Organism: Solanum tuberosum
Source: MapMan bin assignment (Mercator4 v7, UniTato)

Genes assigned to this bin (2):
- Soltu.DM.02G008170
- Soltu.DM.09G001920

MapMan bin: 28 > 1 > 1 > 12 > 1
Identifier: 28.1.1.12.1
Parent bin: Plant reproduction > gametogenesis > male gametophyt > anther dehiscence
